GPR40 role in insulin secretion
Pan troglodytes pathway, WikiPathways WP3958
This pathway was inferred from Homo sapiens pathway WP3958.gpml (WP3958_r140057) with a 93.0% conversion rate.
Classified as: type B pancreatic cell; insulin secretion pathway; signaling pathway; G protein mediated signaling pathway

G-protein-coupled receptor GPR40 (also known as Free fatty acid receptor 1, FFAR1) is a seven trans-membrane domain receptor which is predominantly expressed in pancreatic beta cells. It plays an essential role in fatty acid amplification of glucose-induced insulin secretion. GPR40 agonists are in second phase of preclinical trials for treatment of diabetes because of their role in improved glucose control. 
 
Binding of free fatty acids to GPR40 initiates a downstream signaling cascade which involves activation of a transducer protein, guanine nucleotide-binding protein subunit alpha-11 (GNA11). Next, phospholipase C (PLC) hormone is activated.  This hydrolyzes membrane phospholipids such as phosphatidylinositol-4-5-biphosphate into second messenger molecules inositol-1-4-5-triphosphate (IP3) and diacylglycerol (DAG). 

IP3 initiates calcium efflux from endoplasmic reticulum and increase intracellular calcium concentration.  Increased intracellular calcium concentration is involved in activating the insulin exocytosis machinery. DAG on the other hand activates PKD1. PKD1 initiates F-actin remodeling and supports the second phase of insulin exocytosis.

Interactions (the order is not curated; it follows the arrows of the diagram):
1. (GNA11, FFAR1) leads to (PLCH1, PLCD3, PLCG2, PLCD1, PLCZ1, PLCB1, PLCE1, PLCL1, PLCB2, PLCB3, PLCG1) (PMID 24051395, 23631851)
2. (PLCH1, PLCD3, PLCG2, PLCD1, PLCZ1, PLCB1, PLCE1, PLCL1, PLCB2, PLCB3, PLCG1) leads to DAG (PMID 24051395, 23631851)
3. (PLCH1, PLCD3, PLCG2, PLCD1, PLCZ1, PLCB1, PLCE1, PLCL1, PLCB2, PLCB3, PLCG1) leads to Inositol 3-phosphate (PMID 24051395, 23631851)
4. DAG leads to PKD1 (PMID 24051395, 23631851)
5. PKD1 leads to Unknown target genes (PMID 24051395, 23631851)
6. Unknown target genes leads to F-actin remodeling enables insulin exocytosis (PMID 24051395, 23631851)
7. Inositol 3-phosphate leads to ITPR3 [endoplasmic reticulum] (PMID 24051395, 23631851)
8. ITPR3 [endoplasmic reticulum] leads to Ca²⁺ [endoplasmic reticulum] (PMID 24051395, 23631851)
9. Ca²⁺ [endoplasmic reticulum] leads to Insulin exocytosis (PMID 24051395, 23631851)

Genes and proteins (15): PLCH1, PLCD3, PLCG2, PKD1, ITPR3, PLCD1, PLCZ1, PLCB1, GNA11, PLCE1, PLCL1, PLCB2, PLCB3, FFAR1, PLCG1

Metabolites: Inositol 3-phosphate (CHEBI:16595), DAG (CHEBI:18035), Ca²⁺ (CHEBI:29108)

Diagram labels: Pancreatic beta cell; Phospholipase C; Insulin containing vesicle; F-actin filaments; Endoplasmic reticulum
References:
- Mancini AD et al. (2013) The fatty acid receptor FFA1/GPR40 a decade later: how much do we know? Mancini AD1, Poitout V. . PMID 23631851
- Poitout V et al. (2013) Modulating GPR40: therapeutic promise and potential in diabetes . PMID 24051395